Pathway: Tyrosine metabolism - Alteromonas algae
KEGG pathway aale00350
Organism: Alteromonas algae (Prokaryotes > Bacteria > other Gammaproteobacteria > Alteromonas)
Projected from a reference pathway through KEGG orthologs, so not all of it need apply to this organism.
Only part of this genome's gene assignments is listed here.
Class: Metabolism > Amino acid metabolism

## Reactions
- L-Tyrosine <=> 3-(4-Hydroxyphenyl)pyruvate. L-Tyrosine + 2-Oxoglutarate <=> 3-(4-Hydroxyphenyl)pyruvate + L-Glutamate (R00734, EC 2.6.1.9). Catalysed by histidinol-phosphate aminotransferase: ACOJRU_14315.
- Homogentisate => 4-Maleylacetoacetate. Homogentisate + Oxygen <=> 4-Maleylacetoacetate (R02519, EC 1.13.11.5). Catalysed by homogentisate 1,2-dioxygenase: hmgA (ACOJRU_06955).
- 4-Maleylacetoacetate <=> 4-Fumarylacetoacetate (R03181, EC 5.2.1.2). Catalysed by maleylacetoacetate isomerase: maiA (ACOJRU_05030).
